Gap junction trafficking

Organism: Saccharomyces cerevisiae
Source: Reactome R-SCE-190828

Inferred computationally, by protein orthology, from the curated human pathway; names of forms and residue numbers follow that pathway's proteins.

PMID: 8522583, 15033576, 16761954

Parent pathway: Gap junction trafficking and regulation
Sub-pathways:
- Gap junction degradation

Members (sub-pathways included) (6): APM4, CHC1, CLC1, MGM1, MYO2, MYO4